Organism: Arabidopsis thaliana
Source: MapMan bin assignment (PLAZA 5.0)

Genes assigned to this bin (11):
- TLP1
- TLP5 (tubby like protein 5)
- TLP10 (tubby like protein 10)
- TLP7 (tubby like protein 7)
- TLP8 (tubby like protein 8)
- TLP11 (tubby like protein 11)
- TLP6 (tubby like protein 6)
- TLP3 (tubby like protein 3)
- TLP4 (tubby like protein 4)
- TLP9 (tubby-like protein 9)
- TLP2 (tubby like protein 2)

MapMan bin: RNA biosynthesis > transcriptional regulation > transcription factor (TUB)
Identifier: 15.5.21
Parent bin: RNA biosynthesis > transcriptional regulation
